AGORA2 Terrisporobacter mayombei ERR2221147: Tyrosine metabolism
Organism: Terrisporobacter mayombei ERR2221147
4 reactions and 12 genes.

- 5-Carboxy-2-oxohept-3-enedioate + proton -> 2-Hydroxyhepta-2-4-dienedioate + Carbon dioxide in the cytosol. 5 carboxy 2 oxohept 3 enedioate decarboxylation (EC 4.1.1.68), encoded by ERR2221147.contigs.RAST.CDS.2133.
- Nicotinamide adenine dinucleotide + Prephenate -> 3-(4-hydroxyphenyl)pyruvate + Carbon dioxide + Nicotinamide adenine dinucleotide - reduced in the cytosol. prephenate dehydrogenase (EC 1.3.1.12), encoded by ERR2221147.contigs.RAST.CDS.917.
- 2-Oxoglutarate + L-tyrosine <-> 3-(4-hydroxyphenyl)pyruvate + L-glutamate in the cytosol. Tyrosine Transaminase (EC 2.6.1.1, 2.6.1.5, 2.6.1.57, 2.6.1.9), encoded by (ERR2221147.contigs.RAST.CDS.3326 or ERR2221147.contigs.RAST.CDS.817 or ERR2221147.contigs.RAST.CDS.4 or ERR2221147.contigs.RAST.CDS.3320 or ERR2221147.contigs.RAST.CDS.3375 or ERR2221147.contigs.RAST.CDS.1059 or ERR2221147.contigs.RAST.CDS.3319 or ERR2221147.contigs.RAST.CDS.2225) or ERR2221147.contigs.RAST.CDS.1059 or ((ERR2221147.contigs.RAST.CDS.3360 or ERR2221147.contigs.RAST.CDS.3022) and unknown gene).
- Nicotinamide adenine dinucleotide phosphate + Prephenate -> 3-(4-hydroxyphenyl)pyruvate + Carbon dioxide + Nicotinamide adenine dinucleotide phosphate - reduced in the cytosol. PrephenateNADP+ oxidoreductase(decarboxylating) (EC 1.3.1.13), encoded by ERR2221147.contigs.RAST.CDS.917.

Genes: ERR2221147.contigs.RAST.CDS.2133, ERR2221147.contigs.RAST.CDS.917, ERR2221147.contigs.RAST.CDS.3326, ERR2221147.contigs.RAST.CDS.817, ERR2221147.contigs.RAST.CDS.4, ERR2221147.contigs.RAST.CDS.3320, ERR2221147.contigs.RAST.CDS.3375, ERR2221147.contigs.RAST.CDS.1059, ERR2221147.contigs.RAST.CDS.3319, ERR2221147.contigs.RAST.CDS.2225, ERR2221147.contigs.RAST.CDS.3360, ERR2221147.contigs.RAST.CDS.3022